Organism: Amycolatopsis lurida NRRL 2430. Proteins placed by automatic annotation (unreviewed entries).

Other members. Genes: prcA (BB31_05640, A0A2P2G0D6), pup (BB31_05630, A0A2P2G0E7), pafA (BB31_05650, A0A2P2G0F0), prcB (BB31_05635, A0A2P2G0F6)

Pathway: proteasomal Pup-dependent pathway (protein degradation) in Amycolatopsis lurida NRRL 2430.
